Disease: developmental and epileptic encephalopathy 65
Species: Mus musculus
Database: Rat Genome Database disease ontology annotations
Description: A developmental and epileptic encephalopathy characterized by onset in the first months to years of life of various types of intractable seizures, severe to profound psychomotor developmental delay, and mild facial dysmorphism that has material basis in heterozygous mutation in the CYFIP2 gene on chromosome 5q33.
Identifier: DOID:0080430
Synonyms: CYFIP2-related condition; CYFIP2-RELATED NEURODEVELOPMENTAL DISORDER; DEE65; early infantile epileptic encephalopathy 65; EIEE65
Parent terms: is a early infantile epileptic encephalopathy; is a autosomal dominant disease; is a developmental and epileptic encephalopathy
Evidence codes: ISO sequence orthology

Genes annotated directly (1):
- Cyfip2 (cytoplasmic FMR1 interacting protein 2): ISO from OMIM; ISO from ClinVar PMID:21107423
